Protein pupylation in Streptomyces paromomycinus

Class: Protein modification. Proteins placed by automatic annotation (unreviewed entries).

Other members. Genes: pafA (GKJPGBOP_06811, A0A401WCI1)
